Organism: Solanum lycopersicum
Source: MapMan bin assignment (MapMan store resource 539)

Genes assigned to this bin (1):
- LOC101263849 (phosphoglucan, water dikinase, chloroplastic)

MapMan bin: Carbohydrate metabolism > starch metabolism > degradation > phosphorylation > phosphoglucan, water dikinase (PWD)
Identifier: 3.2.3.1.2
Parent bin: Carbohydrate metabolism > starch metabolism > degradation > phosphorylation
